Pathway: Arginine biosynthesis - Corynebacterium ulcerans 809
KEGG pathway cuc00220
Organism: Corynebacterium ulcerans 809 (Prokaryotes > Bacteria > Actinomycetota > Corynebacterium)
Derived from the reference map by orthology, which does not show that the pathway is active here.
Class: Metabolism > Amino acid metabolism

Ornithine biosynthesis, glutamate => ornithine (module M00028, complete in this genome):
1) L-Glutamate => N-Acetyl-L-glutamate. Acetyl-CoA + L-Glutamate <=> CoA + N-Acetyl-L-glutamate (R00259, EC 2.3.1.1). Catalysed by glutamate N-acetyltransferase / amino-acid N-acetyltransferase: argJ (CULC809_01005); N-acetylglutamate synthase: CULC809_01900.
2) N-Acetyl-L-glutamate => N-Acetyl-L-glutamate 5-phosphate. ATP + N-Acetyl-L-glutamate <=> ADP + N-Acetyl-L-glutamate 5-phosphate (R02649, EC 2.7.2.8). Catalysed by acetylglutamate kinase: argB (CULC809_01006).
3) N-Acetyl-L-glutamate 5-phosphate => N-Acetyl-L-glutamate 5-semialdehyde. N-Acetyl-L-glutamate 5-semialdehyde + Orthophosphate + NADP+ <=> N-Acetyl-L-glutamate 5-phosphate + NADPH + H+ (R03443, EC 1.2.1.38). Catalysed by N-acetyl-gamma-glutamyl-phosphate reductase: argC (CULC809_01004).
4) N-Acetyl-L-glutamate 5-semialdehyde => N-Acetylornithine. N-Acetylornithine + 2-Oxoglutarate <=> N-Acetyl-L-glutamate 5-semialdehyde + L-Glutamate (R02283, EC 2.6.1.11). Catalysed by acetylornithine/N-succinyldiaminopimelate aminotransferase: argD (CULC809_01007).
5) N-Acetylornithine <=> L-Ornithine. N-Acetylornithine + L-Glutamate <=> L-Ornithine + N-Acetyl-L-glutamate (R02282, EC 2.3.1.35). Catalysed by glutamate N-acetyltransferase / amino-acid N-acetyltransferase: argJ.

Arginine biosynthesis, ornithine => arginine (module M00844, complete in this genome):
1) Carbamoyl phosphate + L-Ornithine => L-Citrulline. Carbamoyl phosphate + L-Ornithine <=> Orthophosphate + L-Citrulline (R01398, EC 2.1.3.3). Catalysed by ornithine carbamoyltransferase: argF (CULC809_01008).
2) L-Citrulline + L-Aspartate => N-(L-Arginino)succinate. ATP + L-Citrulline + L-Aspartate <=> AMP + Diphosphate + N-(L-Arginino)succinate (R01954, EC 6.3.4.5). Catalysed by argininosuccinate synthase: argG (CULC809_01010).
3) N-(L-Arginino)succinate => L-Arginine + Fumarate. N-(L-Arginino)succinate <=> Fumarate + L-Arginine (R01086, EC 4.3.2.1). Catalysed by argininosuccinate lyase: argH (CULC809_01011).

Ornithine-ammonia cycle (module M00978, partly present):
1) Ammonia => L-Glutamine. ATP + L-Glutamate + Ammonia <=> ADP + Orthophosphate + L-Glutamine (R00253, EC 6.3.1.2). Catalysed by glutamine synthetase: glnA2 (CULC809_01552), glnA1 (CULC809_01567).
2) L-Glutamine => Carbamoyl phosphate. 2 ATP + L-Glutamine + HCO3- + H2O <=> 2 ADP + Orthophosphate + L-Glutamate + Carbamoyl phosphate (R00575, EC 6.3.5.5). Catalysed by carbamoyl-phosphate synthase large subunit: carB (CULC809_01230); carbamoyl-phosphate synthase small subunit: carA (CULC809_01231).
3) Carbamoyl phosphate => L-Citrulline. Reaction R01398 (argF), as in step 1 of module M00844.
4) L-Citrulline => N-(L-Arginino)succinate. Reaction R01954 (argG), as in step 2 of module M00844.
5) N-(L-Arginino)succinate => L-Arginine. Reaction R01086 (argH), as in step 3 of module M00844.
6) L-Arginine => CO2 + Ammonia. Reaction R13308. No gene is listed for this step.

Further reactions:
* L-Glutamate <=> Ammonia. L-Glutamate + NADP+ + H2O <=> 2-Oxoglutarate + Ammonia + NADPH + H+ (R00248, EC 1.4.1.4). Catalysed by glutamate dehydrogenase (NADP+): gdh (CULC809_01445).
* L-Glutamine => Ammonia. L-Glutamine + H2O <=> L-Glutamate + Ammonia (R00256, EC 3.5.1.2, 6.3.5.5). Catalysed by carbamoyl-phosphate synthase large subunit: carB; carbamoyl-phosphate synthase small subunit: carA; phosphoribosylformylglycinamidine synthase subunit PurQ / glutaminase: purQ (CULC809_01802).
* Urea => Ammonia + HCO3-. Urea + 2 H2O <=> HCO3- + 2 Ammonia (R13420, EC 3.5.1.5). Catalysed by urease subunit alpha: ureC (CULC809_01999); urease subunit beta: ureB (CULC809_02000); urease subunit gamma: ureA (CULC809_02001).
* 2-Oxoglutarate => L-Glutamate. L-Alanine + 2-Oxoglutarate <=> Pyruvate + L-Glutamate (R00258, EC 2.6.1.2). Catalysed by alanine-synthesizing transaminase: aspC (CULC809_02003).

Compounds on the reference map, across all species:
CO2; Ammonia; L-Glutamate; 2-Oxoglutarate; L-Aspartate; L-Arginine; L-Glutamine; L-Ornithine; Urea; Fumarate; Carbamoyl phosphate; L-Citrulline; N-Acetylornithine; N-Acetyl-L-glutamate; Urea-1-carboxylate; N-Acetyl-L-glutamate 5-semialdehyde; N-(L-Arginino)succinate; N-Acetyl-L-glutamate 5-phosphate; N-Acetyl-L-citrulline; LysW-L-glutamate; LysW-L-glutamyl 5-phosphate; LysW-L-glutamate 5-semialdehyde; LysW-L-ornithine

Modules complete in this genome:
* Ornithine biosynthesis, glutamate => ornithine (M00028)
* Arginine biosynthesis, ornithine => arginine (M00844)

Related pathways:
* Citrate cycle (TCA cycle); Pyrimidine metabolism; Alanine, aspartate and glutamate metabolism; Arginine and proline metabolism; D-Amino acid metabolism; Nitrogen metabolism
